Organism: Paracellulophaga baltica. Proteins placed by automatic annotation (unreviewed entries).

Sub-pathway: GMP from XMP (L-Gln route)
Step 1 of 1: GMP synthase (glutamine-hydrolyzing) (EC 6.3.5.2). Genes: guaA (SAMN04487992_107269, A0A1G7IIC1)
  XMP + L-glutamine + ATP + H2O = GMP + L-glutamate + AMP + diphosphate + 2 H(+) [RHEA:11680]

Pathway: GMP biosynthesis (purine metabolism) in Paracellulophaga baltica.
